A KEGG organism pathway
Organism: Bifidobacterium scardovii (Prokaryotes > Bacteria > Actinomycetota > Bifidobacterium)
The steps and any description are KEGG's general ones. This genome's genes are matched to them by orthology.

[Reaction sequence 1]
(1) Acetyl-CoA <=> Acetyl phosphate. Acetyl-CoA + Orthophosphate <=> CoA + Acetyl phosphate (R00230, EC 2.3.1.8). Catalysed by phosphate acetyltransferase: BBSC_1157.
(2) Acetyl phosphate <=> Acetate. ATP + Acetate <=> ADP + Acetyl phosphate (R00315, EC 2.7.2.1). Catalysed by acetate kinase: BBSC_1153.

[Further reactions]
Succinate <=> Fumarate. Quinone + Succinate <=> Hydroquinone + Fumarate (R02164, EC 1.3.5.1). Catalysed by succinate dehydrogenase flavoprotein subunit: BBSC_1639; succinate dehydrogenase iron-sulfur subunit: BBSC_1640.
Phosphoenolpyruvate => Oxaloacetate. Orthophosphate + Oxaloacetate <=> H2O + Phosphoenolpyruvate + CO2 (R00345, EC 4.1.1.31). Catalysed by phosphoenolpyruvate carboxylase: BBSC_0051.
Succinate => Succinyl-CoA. ATP + Succinate + CoA <=> ADP + Orthophosphate + Succinyl-CoA (R00405, EC 6.2.1.5). Catalysed by succinyl-CoA synthetase alpha subunit: BBSC_1446; succinyl-CoA synthetase beta subunit: BBSC_1447.
2-Oxoglutarate => Isocitrate. Isocitrate + NADP+ <=> 2-Oxoglutarate + CO2 + NADPH + H+ (R00267, EC 1.1.1.42). Catalysed by isocitrate dehydrogenase: BBSC_1537.
Isocitrate => cis-Aconitate. Isocitrate <=> cis-Aconitate + H2O (R01900, EC 4.2.1.3). Catalysed by aconitate hydratase: BBSC_1727.
cis-Aconitate => Citrate. Citrate <=> cis-Aconitate + H2O (R01325, EC 4.2.1.3). Catalysed by aconitate hydratase: BBSC_1727.
Formate + Tetrahydrofolate => 10-Formyltetrahydrofolate. Tetrahydrofolate + Formate + ATP <=> ADP + Orthophosphate + 10-Formyltetrahydrofolate (R00943, EC 6.3.4.3). Catalysed by formate--tetrahydrofolate ligase: BBSC_2291.
10-Formyltetrahydrofolate => 5,10-Methenyltetrahydrofolate. 5,10-Methenyltetrahydrofolate + H2O <=> 10-Formyltetrahydrofolate + H+ (R01655, EC 3.5.4.9). Catalysed by methylenetetrahydrofolate dehydrogenase (NADP+) / methenyltetrahydrofolate cyclohydrolase: BBSC_1405.
5,10-Methenyltetrahydrofolate => 5,10-Methylenetetrahydrofolate. 5,10-Methylenetetrahydrofolate + NADP+ <=> 5,10-Methenyltetrahydrofolate + NADPH (R01220, EC 1.5.1.5). Catalysed by methylenetetrahydrofolate dehydrogenase (NADP+) / methenyltetrahydrofolate cyclohydrolase: BBSC_1405.
5,10-Methylenetetrahydrofolate => 5-Methyltetrahydrofolate. 5-Methyltetrahydrofolate + NAD+ <=> 5,10-Methylenetetrahydrofolate + NADH + H+ (R07168, EC 1.5.1.54). Catalysed by methylenetetrahydrofolate reductase (NADH): BBSC_1259.

The pathway described above: Carbon fixation pathways in prokaryotes - Bifidobacterium scardovii
KEGG pathway bsca00720
Class: Metabolism > Energy metabolism

[Modules complete in this genome]
Phosphate acetyltransferase-acetate kinase pathway, acetyl-CoA => acetate (M00579)
